Arginine and proline metabolism in Psychrobacter glaciei
Subsystem of Psychrobacter_glaciei_S33_bc28_testmultiplegenomes (TheMEMOLab/SalmonMicrobialGenomeAtlas_SMGA), a genome-scale metabolic model of Psychrobacter glaciei. It holds 25 reactions and 30 genes.

1. trans-4-Hydroxy-L-proline 2-epimerase
   trans-4-hydroxy-L-proline <-> cis-4-Hydroxy-D-proline  (cytosol)
   Genes: Psychrobacter_glaciei_S33_bc28__testmultiplegenomes.RAST.CDS.161 or Psychrobacter_glaciei_S33_bc28__testmultiplegenomes.RAST.CDS.160

2. 5-deoxyadenosine nuclosidase
   5-Deoxyadenosine + H2O -> 5-deoxyribose + Adenine  (cytosol)

3. acetylornithine transaminase, EC 2.6.1.11
   N(2)-acetyl-L-ornithine + 2-Oxoglutarate <-> 2-acetamido-5-oxopentanoate + L-glutamate  (cytosol)
   Genes: Psychrobacter_glaciei_S33_bc28__testmultiplegenomes.RAST.CDS.421

4. glutamate 5-kinase, EC 2.7.2.11
   ATP + L-glutamate -> ADP + L-Glutamate 5-phosphate  (cytosol)
   Genes: Psychrobacter_glaciei_S33_bc28__testmultiplegenomes.RAST.CDS.936

5. Glutamate-5-semialdehyde dehydrogenase, reversible
   L-Glutamate 5-phosphate + H+ + NADPH <-> L-Glutamate 5-semialdehyde + NADP+ + phosphate  (cytosol)
   Genes: Psychrobacter_glaciei_S33_bc28__testmultiplegenomes.RAST.CDS.2149

6. ornithine transacetylase, EC 2.3.1.35
   N(2)-acetyl-L-ornithine + L-glutamate <-> N-acetyl-L-glutamate(2-) + Ornithine  (cytosol)
   Genes: Psychrobacter_glaciei_S33_bc28__testmultiplegenomes.RAST.CDS.132

7. acetylglutamate kinase, EC 2.7.2.8
   N-acetyl-L-glutamate(2-) + ATP -> N-acetyl-L-gamma-glutamyl phosphate(3-) + ADP  (cytosol)
   Genes: Psychrobacter_glaciei_S33_bc28__testmultiplegenomes.RAST.CDS.2501

8. ornithine cyclodeaminase, EC 4.3.1.12
   Ornithine -> Ammonium + L-proline  (cytosol)
   Genes: Psychrobacter_glaciei_S33_bc28__testmultiplegenomes.RAST.CDS.76 or Psychrobacter_glaciei_S33_bc28__testmultiplegenomes.RAST.CDS.2619

9. L-ProlineNADP+ 5-oxidoreductase
   NADP+ + L-proline <-> 1-Pyrroline-5-carboxylate + 2 H+ + NADPH  (cytosol)
   Genes: Psychrobacter_glaciei_S33_bc28__testmultiplegenomes.RAST.CDS.1970

10. L-ProlineNAD+ 5-Oxidoreductase, EC 1.5.1.2, 1.5.99.8
   NAD+ + L-proline -> 1-Pyrroline-5-carboxylate + 2 H+ + NADH  (cytosol)
   Genes: Psychrobacter_glaciei_S33_bc28__testmultiplegenomes.RAST.CDS.1970

11. Proline Dehydrogenase, EC 1.5.-.-, 1.5.99.8
   FAD + L-proline -> 1-Pyrroline-5-carboxylate + FADH2 + H+  (cytosol)
   Genes: Psychrobacter_glaciei_S33_bc28__testmultiplegenomes.RAST.CDS.65 or Psychrobacter_glaciei_S33_bc28__testmultiplegenomes.RAST.CDS.63

12. Agmantine deiminase
   agmatinium(2+) + H2O -> N-Carbamoylputrescine + Ammonium  (cytosol)
   Genes: Psychrobacter_glaciei_S33_bc28__testmultiplegenomes.RAST.CDS.691

13. N-Carbamoylputrescine amidase
   H2O + 2 H+ + N-Carbamoylputrescine -> CO2 + Ammonium + Putrescine  (cytosol)
   Genes: Psychrobacter_glaciei_S33_bc28__testmultiplegenomes.RAST.CDS.690

14. carboxyspermidine:NADP+ oxidoreductase, EC 1.5.1.43
   L-Aspartate 4-semialdehyde + NADPH + Putrescine <-> Carboxyspermidine + H2O + NADP+  (cytosol)
   Genes: Psychrobacter_glaciei_S33_bc28__testmultiplegenomes.RAST.CDS.46

15. carboxyspermidine decarboxylase, EC 4.1.1, 4.1.1.96
   Carboxyspermidine + 2 H+ -> CO2 + Spermidine  (cytosol)
   Genes: Psychrobacter_glaciei_S33_bc28__testmultiplegenomes.RAST.CDS.45

16. allophanate hydrolase, EC 3.5.1.54
   Allophanate + H2O + 3 H+ -> 2 CO2 + 2 Ammonium  (cytosol)
   Genes: Psychrobacter_glaciei_S33_bc28__testmultiplegenomes.RAST.CDS.234 and Psychrobacter_glaciei_S33_bc28__testmultiplegenomes.RAST.CDS.235

17. amidase, EC 3.5.1.4
   4-Guanidinobutanamide + H2O -> 4-Guanidinobutanoate + Ammonium  (cytosol)
   Genes: Psychrobacter_glaciei_S33_bc28__testmultiplegenomes.RAST.CDS.339 or Psychrobacter_glaciei_S33_bc28__testmultiplegenomes.RAST.CDS.2848

18. 4-Guanidinobutanoate amidinohydrolase
   4-Guanidinobutanoate + H2O <-> 4-Aminobutanoate + Urea  (cytosol)
   Genes: Psychrobacter_glaciei_S33_bc28__testmultiplegenomes.RAST.CDS.2846

19. urease, EC 3.5.1.5
   H2O + 2 H+ + Urea -> CO2 + 2 Ammonium  (cytosol)
   Genes: (Psychrobacter_glaciei_S33_bc28__testmultiplegenomes.RAST.CDS.255 and Psychrobacter_glaciei_S33_bc28__testmultiplegenomes.RAST.CDS.260 and Psychrobacter_glaciei_S33_bc28__testmultiplegenomes.RAST.CDS.256 and Psychrobacter_glaciei_S33_bc28__testmultiplegenomes.RAST.CDS.257) or (Psychrobacter_glaciei_S33_bc28__testmultiplegenomes.RAST.CDS.259 and Psychrobacter_glaciei_S33_bc28__testmultiplegenomes.RAST.CDS.258)

20. amidase, EC 3.5.1.11, 3.5.1.4
   H2O + 2-Phenylacetamide -> Ammonium + phenylacetate  (cytosol)
   Genes: Psychrobacter_glaciei_S33_bc28__testmultiplegenomes.RAST.CDS.339 or Psychrobacter_glaciei_S33_bc28__testmultiplegenomes.RAST.CDS.2848

21. amidase, EC 3.5.1.4
   Acetamide + H2O -> Acetate + Ammonium  (cytosol)
   Genes: Psychrobacter_glaciei_S33_bc28__testmultiplegenomes.RAST.CDS.339 or Psychrobacter_glaciei_S33_bc28__testmultiplegenomes.RAST.CDS.2848

22. amidase, EC 3.5.1.4
   Acrylamide + H2O -> acrylate + Ammonium  (cytosol)
   Genes: Psychrobacter_glaciei_S33_bc28__testmultiplegenomes.RAST.CDS.2848 or Psychrobacter_glaciei_S33_bc28__testmultiplegenomes.RAST.CDS.339

23. Arginine deiminase
   L-arginine + H2O -> L-citrulline + Ammonium  (cytosol)
   Genes: Psychrobacter_glaciei_S33_bc28__testmultiplegenomes.RAST.CDS.278

24. Carbamate kinase, EC 2.7.2.2
   ATP + CO2 + Ammonium <-> ADP + Carbamoyl phosphate + 2 H+  (cytosol)
   Genes: Psychrobacter_glaciei_S33_bc28__testmultiplegenomes.RAST.CDS.276

25. 5-Methylthioadenosine Phosphorylase, EC 2.4.2.28
   5-Methylthioadenosine + phosphate -> 5-Methylthio-5-deoxy-D-ribose 1-phosphate + Adenine  (cytosol)
   Genes: Psychrobacter_glaciei_S33_bc28__testmultiplegenomes.RAST.CDS.2763

Genes: Psychrobacter_glaciei_S33_bc28__testmultiplegenomes.RAST.CDS.2846, Psychrobacter_glaciei_S33_bc28__testmultiplegenomes.RAST.CDS.161, Psychrobacter_glaciei_S33_bc28__testmultiplegenomes.RAST.CDS.160, Psychrobacter_glaciei_S33_bc28__testmultiplegenomes.RAST.CDS.2501, Psychrobacter_glaciei_S33_bc28__testmultiplegenomes.RAST.CDS.421, Psychrobacter_glaciei_S33_bc28__testmultiplegenomes.RAST.CDS.691, Psychrobacter_glaciei_S33_bc28__testmultiplegenomes.RAST.CDS.234, Psychrobacter_glaciei_S33_bc28__testmultiplegenomes.RAST.CDS.235, Psychrobacter_glaciei_S33_bc28__testmultiplegenomes.RAST.CDS.339, Psychrobacter_glaciei_S33_bc28__testmultiplegenomes.RAST.CDS.2848, Psychrobacter_glaciei_S33_bc28__testmultiplegenomes.RAST.CDS.278, Psychrobacter_glaciei_S33_bc28__testmultiplegenomes.RAST.CDS.276, Psychrobacter_glaciei_S33_bc28__testmultiplegenomes.RAST.CDS.45, Psychrobacter_glaciei_S33_bc28__testmultiplegenomes.RAST.CDS.46, Psychrobacter_glaciei_S33_bc28__testmultiplegenomes.RAST.CDS.2149, Psychrobacter_glaciei_S33_bc28__testmultiplegenomes.RAST.CDS.936, Psychrobacter_glaciei_S33_bc28__testmultiplegenomes.RAST.CDS.2763, Psychrobacter_glaciei_S33_bc28__testmultiplegenomes.RAST.CDS.690, Psychrobacter_glaciei_S33_bc28__testmultiplegenomes.RAST.CDS.76, Psychrobacter_glaciei_S33_bc28__testmultiplegenomes.RAST.CDS.2619, Psychrobacter_glaciei_S33_bc28__testmultiplegenomes.RAST.CDS.132, Psychrobacter_glaciei_S33_bc28__testmultiplegenomes.RAST.CDS.1970, Psychrobacter_glaciei_S33_bc28__testmultiplegenomes.RAST.CDS.65, Psychrobacter_glaciei_S33_bc28__testmultiplegenomes.RAST.CDS.63, Psychrobacter_glaciei_S33_bc28__testmultiplegenomes.RAST.CDS.255, Psychrobacter_glaciei_S33_bc28__testmultiplegenomes.RAST.CDS.260, Psychrobacter_glaciei_S33_bc28__testmultiplegenomes.RAST.CDS.256, Psychrobacter_glaciei_S33_bc28__testmultiplegenomes.RAST.CDS.257, Psychrobacter_glaciei_S33_bc28__testmultiplegenomes.RAST.CDS.259, Psychrobacter_glaciei_S33_bc28__testmultiplegenomes.RAST.CDS.258